Polycyclic aromatic hydrocarbon degradation in Nocardia araoensis NBRC 100135
Subsystem of 1206722.4 (emmamglass/ProbioticsAndWomensHealth), a genome-scale metabolic model of Nocardia araoensis NBRC 100135. It holds 4 reactions and 4 genes.
The model file names no subsystems; reactions are grouped by the subsystem or pathway that their identifiers have in BiGG, VMH, KEGG or MetaCyc, so a group may be only a fragment of its pathway.
Gene identifiers with a prefix, such as msp:Mspyr1_01440, appear to be sequence matches in KEGG and can belong to other species.

reaction | equation | compartment | EC | gene rule | PMID
R09227 | Phthalate + NADH + O2 + H+ → Phthalate 3,4-cis-dihydrodiol + NAD | cytosol | 1.14.12.- | msp:Mspyr1_01440 | -
1-Hydroxy-2-Naphthoate,Nadh:Oxygen Oxidoreductase (2-Hydroxylating, Decarboxylating) | 1-Hydroxy-2-naphthoate + NADH + O2 + 2 H+ → 1,2-Naphthalenediol + H2O + NAD + CO2 | cytosol | 1.14.13.1, 1.14.13.135 | psee:FRP1_25465 | -
Phthalate,NADH:oxygen oxidoreductase (4,5-hydroxylating) | Phthalate + NADH + O2 + H+ → Phthalate-4,5-cis-dihydrodiol + NAD | cytosol | 1.14.12.7 | masw:AM586_27430 | -
rxn07608 | 2,3-Dihydroxy-2'-carboxybiphenyl + O2 → 2-Hydroxy-6-oxo-6-(2-carboxyphenyl)-hexa-2,4-dienoate + H+ | cytosol | 1.13.-.- | ag:BAC75997 | -